A KEGG organism pathway
Organism: Phyllobacterium sp. 628 (Prokaryotes > Bacteria > Alphaproteobacteria > Phyllobacterium)
Projected from a reference pathway through KEGG orthologs, so not all of it need apply to this organism.

Interactions and regulation (reference wiring, genes placed by orthology):
* Key: -> activation, -| inhibition, => induced expression, =| repressed expression, --- binding, -+- dissociation, ..> indirect effect, -/- lost interaction, ... state change.
* the complex of fliN + fliG ..> motA
* D-Ribose -> HB779_23505 [rbsB]/HB779_24025 [rbsB]/HB779_24550 [rbsB]

Genes:
* fliG (HB779_01260): flagellar motor switch protein FliG [K02410]
* fliN (HB779_01265): flagellar motor switch protein FliN [K02417]
* motA (HB779_01280): chemotaxis protein MotA [K02556]
* HB779_23505: ABC transporter substrate-binding protein [K10439]
* HB779_24025: substrate-binding domain-containing protein [K10439]
* HB779_24550: sugar ABC transporter substrate-binding protein [K10439]
* HB779_21475: response regulator [K13924; EC 2.1.1.80, 3.1.1.61]

The pathway described above: Bacterial chemotaxis - Phyllobacterium sp. 628
KEGG pathway phyl02030
Class: Cellular Processes > Cell motility
